Protein lipoylation via exogenous pathway in Bradymonas sediminis

Class: Protein modification. Proteins placed by automatic annotation (unreviewed entries).

Sub-pathway: protein N(6)-(lipoyl)lysine from lipoate
Step 1 of 2: lipoate--protein ligase (EC 6.3.1.20). Genes: DN745_03585 (A0A2Z4FIH7)
  L-lysyl-[lipoyl-carrier protein] + (R)-lipoate + ATP = N(6)-[(R)-lipoyl]-L-lysyl-[lipoyl-carrier protein] + AMP + diphosphate + H(+) [RHEA:49288]
